MapMan bin: RNA processing > pre-RNA splicing > U12-type-intron-specific minor spliceosome > U11 small nuclear ribonucleoprotein particle (snRNP)
Species: Glycine max
Database: MapMan bin assignment (MapMan store resource 533)
Identifier: 16.1.2.1
Parent bin: RNA processing > pre-RNA splicing > U12-type-intron-specific minor spliceosome
Child terms with annotated genes: RNA processing > pre-RNA splicing > U12-type-intron-specific minor spliceosome > U11 small nuclear ribonucleoprotein particle (snRNP) > protein factor (U11-35K) (2); RNA processing > pre-RNA splicing > U12-type-intron-specific minor spliceosome > U11 small nuclear ribonucleoprotein particle (snRNP) > protein factor (U11-48K) (1); RNA processing > pre-RNA splicing > U12-type-intron-specific minor spliceosome > U11 small nuclear ribonucleoprotein particle (snRNP) > protein factor (U11-59K) (2)

RNA processing > pre-RNA splicing > U12-type-intron-specific minor spliceosome > U11 small nuclear ribonucleoprotein particle (snRNP) > protein factor (U11-35K) (2):
LOC100807978 LOC100814109

RNA processing > pre-RNA splicing > U12-type-intron-specific minor spliceosome > U11 small nuclear ribonucleoprotein particle (snRNP) > protein factor (U11-48K) (1):
LOC100803944

RNA processing > pre-RNA splicing > U12-type-intron-specific minor spliceosome > U11 small nuclear ribonucleoprotein particle (snRNP) > protein factor (U11-59K) (2):
- glyma.11g125600
- LOC100794292 (U11/U12 small nuclear ribonucleoprotein 59 kDa protein)
